Organism: Mohoua ochrocephala. Proteins placed by automatic annotation (unreviewed entries).

Sub-pathway: lanosterol from farnesyl diphosphate
Step 1 of 3: squalene synthase (EC 2.5.1.21). Genes: Fdft1 (MOHOCH_R00886, A0A7K7XG54)
  2 (2E,6E)-farnesyl diphosphate + NADPH + H(+) = squalene + 2 diphosphate + NADP(+) [RHEA:32295]
  2 (2E,6E)-farnesyl diphosphate + NADH + H(+) = squalene + 2 diphosphate + NAD(+) [RHEA:32299]
  presqualene diphosphate + NADH + H(+) = squalene + diphosphate + NAD(+) [RHEA:22228]
  presqualene diphosphate + NADPH + H(+) = squalene + diphosphate + NADP(+) [RHEA:22232]
  2 (2E,6E)-farnesyl diphosphate = presqualene diphosphate + diphosphate [RHEA:22672]

Pathway: lanosterol biosynthesis (terpene metabolism) in Mohoua ochrocephala.
